# Ribosome - Agromyces protaetiae
KEGG pathway agf03010
Organism: Agromyces protaetiae (Prokaryotes > Bacteria > Actinomycetota > Agromyces)
Projected from a reference pathway through KEGG orthologs, so not all of it need apply to this organism.
Only part of this genome's gene assignments is listed here.
Class: Genetic Information Processing > Translation

Genes
- rplK (ET445_01340): large subunit ribosomal protein L11 [K02867]
- rplU (ET445_12155): large subunit ribosomal protein L21 [K02888]
- ET445_07170: 50S ribosomal protein L22 [K02890]
- rpmB (ET445_04355): large subunit ribosomal protein L28 [K02902]
- ET445_07185: 50S ribosomal protein L29 [K02904]
- ET445_07230: 50S ribosomal protein L30 [K02907]
- rpmF (ET445_10920): large subunit ribosomal protein L32 [K02911]
- rpmG (ET445_04360): large subunit ribosomal protein L33 [K02913]
- rpsR (ET445_04025): small subunit ribosomal protein S18 [K02963]
- rpsB (ET445_11070): small subunit ribosomal protein S2 [K02967]
- ET445_07120: 30S ribosomal protein S7 [K02992]
